One subsystem of KBase model GCF_000025665.1, a genome-scale metabolic model of Aciduliprofundum boonei T469: 4 reactions and 4 genes.
The model file names no subsystems; reactions are grouped by the subsystem or pathway that their identifiers have in BiGG, VMH, KEGG or MetaCyc, so a group may be only a fragment of its pathway.

1. L-histidine ammonia-lyase (urocanate-forming), EC 4.3.1.3
   L-Histidine ⇌ NH3 + Urocanate  (cytosol)
   Genes: hutH

2. 4,5-Dihydro-4-oxo-5-imidazolepropanoate hydro-lyase, EC 4.2.1.49
   H+ + 4-Imidazolone-5-propanoate ⇌ H2O + Urocanate  (cytosol)
   Genes: hutU

3. 4-imidazolone-5-propanoate amidohydrolase, EC 3.5.2.7
   H2O + H+ + 4-Imidazolone-5-propanoate ⇌ N-Formimino-L-glutamate  (cytosol)
   Genes: hutI

4. 5-Formiminotetrahydrofolate:L-glutamate N-formiminotransferase, EC 2.1.2.5
   L-Glutamate + 5-Formiminotetrahydrofolate ⇌ Tetrahydrofolate + N-Formimino-L-glutamate  (cytosol)
   Genes: ftcD

Genes: hutH, hutI, hutU, ftcD

Subsystem: Histidine metabolism